EMBL GEMs Actinopolyspora mortivallis DSM 44261 HS 1: Nucleotide Salvage Pathway
Organism: Actinopolyspora mortivallis DSM 44261 HS 1
80 reactions and 58 genes.
The model file names no subsystems; reactions are grouped by the subsystem or pathway that their identifiers have in BiGG, VMH, KEGG or MetaCyc, so a group may be only a fragment of its pathway.

1. Adenosine deaminase, EC 3.5.4.4
   Adenosine + H+ + H2O → Inosine + Ammonium  (cytosol)
   Genes: WP_019852978.1 or WP_019854105.1 or WP_033401894.1

2. Inosine hydrolase, EC 3.2.2.8
   H2O + Inosine → Hypoxanthine + D-Ribose  (cytosol)
   Genes: WP_019855893.1

3. Hypoxanthine dehydrogenase, EC 1.17.1.4
   H2O + Hypoxanthine + Nicotinamide adenine dinucleotide → H+ + Nicotinamide adenine dinucleotide - reduced + Xanthine  (cytosol)
   Genes: WP_019853416.1 or WP_026448858.1

4. Purine-nucleoside phosphorylase (Xanthosine), EC 2.4.2.1
   Phosphate + Xanthosine ⇌ Alpha-D-Ribose 1-phosphate + Xanthine  (cytosol)
   Genes: WP_019855467.1

5. Purine-nucleoside phosphorylase (Adenosine), EC 2.4.2.1
   Adenosine + Phosphate ⇌ Adenine + Alpha-D-Ribose 1-phosphate  (cytosol)
   Genes: WP_019855467.1

6. Purine-nucleoside phosphorylase (Deoxyadenosine), EC 2.4.2.1
   Deoxyadenosine + Phosphate ⇌ 2-Deoxy-D-ribose 1-phosphate + Adenine  (cytosol)
   Genes: WP_019855467.1

7. Deoxyuridine phosphorylase, EC 2.4.2.4
   Deoxyuridine + Phosphate ⇌ 2-Deoxy-D-ribose 1-phosphate + Uracil  (cytosol)

8. Purine-nucleoside phosphorylase (Deoxyguanosine), EC 2.4.2.4
   Deoxyguanosine + Phosphate ⇌ 2-Deoxy-D-ribose 1-phosphate + Guanine  (cytosol)
   Genes: WP_019855467.1

9. Purine-nucleoside phosphorylase (Deoxyinosine), EC 2.4.2.4
   Deoxyinosine + Phosphate ⇌ 2-Deoxy-D-ribose 1-phosphate + Hypoxanthine  (cytosol)
   Genes: WP_019855467.1

10. Thymidine phosphorylase, EC 2.4.2.4
   Phosphate + Thymidine ⇌ 2-Deoxy-D-ribose 1-phosphate + Thymine  (cytosol)
   Genes: WP_019852997.1

11. Hypoxanthine phosphoribosyltransferase (Hypoxanthine), EC 2.4.2.8
   Hypoxanthine + 5-Phospho-alpha-D-ribose 1-diphosphate → IMP + Diphosphate  (cytosol)
   Genes: WP_019855832.1

12. Purine-nucleoside phosphorylase (Inosine), EC 2.4.2.15
   Inosine + Phosphate ⇌ Hypoxanthine + Alpha-D-Ribose 1-phosphate  (cytosol)
   Genes: WP_019855467.1

13. Purine-nucleoside phosphorylase (Guanosine), EC 2.4.2.15
   Guanosine + Phosphate ⇌ Guanine + Alpha-D-Ribose 1-phosphate  (cytosol)
   Genes: WP_019855467.1

14. Guanine deaminase, EC 3.5.4.3
   Guanine + H+ + H2O → Ammonium + Xanthine  (cytosol)
   Genes: WP_019853349.1 or WP_033401490.1

15. Xanthine dehydrogenase, EC 1.17.1.4
   H2O + Nicotinamide adenine dinucleotide + Xanthine → H+ + Nicotinamide adenine dinucleotide - reduced + Urate  (cytosol)
   Genes: WP_019853416.1 or WP_026448858.1

16. Uracil phosphoribosyltransferase, EC 2.4.2.9
   5-Phospho-alpha-D-ribose 1-diphosphate + Uracil → Diphosphate + UMP  (cytosol)
   Genes: WP_019855475.1 or WP_026448907.1

17. 5'-nucleotidase (UMP), EC 3.1.3.5
   H2O + UMP → Phosphate + Uridine  (cytosol)
   Genes: WP_019854912.1 or WP_019855572.1

18. Uridine kinase  ATPUridine, EC 2.7.1.48
   ATP + Uridine → ADP + H+ + UMP  (cytosol)
   Genes: WP_019854880.1 or WP_026449354.1

19. UMP kinase, EC 2.7.4.4
   ATP + UMP ⇌ ADP + UDP  (cytosol)
   Genes: WP_019854226.1 or WP_051099076.1

20. Uridine kinase (GTP:Uridine), EC 2.7.1.48
   GTP + Uridine → GDP + H+ + UMP  (cytosol)
   Genes: WP_019854880.1 or WP_026449354.1

21. Adenylate kinase, EC 2.7.4.3
   AMP + ATP ⇌ 2 ADP  (cytosol)
   Genes: WP_019852838.1

22. Adentylate kinase (GTP), EC 2.7.4.4
   AMP + GTP ⇌ ADP + GDP  (cytosol)
   Genes: WP_019852838.1

23. Adenylate cyclase, EC 4.6.1.1
   ATP → CAMP + Diphosphate  (cytosol)
   Genes: WP_019853608.1 or WP_019856102.1

24. 3',5'-cyclic-nucleotide phosphodiesterase, EC 3.1.4.53
   CAMP + H2O → AMP + H+  (cytosol)
   Genes: WP_019852765.1 or WP_019853762.1

25. Adenosine kinase, EC 2.7.1.74
   Adenosine + ATP → ADP + AMP + H+  (cytosol)
   Genes: WP_019854499.1

26. Ap4A synthetase, EC 2.7.7
   2 ATP + H+ → P1,P4-Bis(5'-adenosyl) tetraphosphate + Diphosphate  (cytosol)
   Genes: WP_026448743.1

27. Ap4A hydrolase, EC 3.6.1.41
   P1,P4-Bis(5'-adenosyl) tetraphosphate + H2O → 2 ADP + 2 H+  (cytosol)
   Genes: WP_019853618.1

28. ATP amine hydrolysis (spontaneous), EC 3.5.4.18
   ATP + H+ + H2O → ITP + Ammonium  (cytosol)
   Genes: none (spontaneous)

29. Adentylate kinase (ITP)
   AMP + ITP ⇌ ADP + IDP  (cytosol)
   Genes: WP_019852838.1

30. Nucleoside-triphosphatase (ITP), EC 3.6.1.5
   H2O + ITP → H+ + IDP + Phosphate  (cytosol)
   Genes: WP_019855352.1

31. Nucleoside triphosphate pyrophosphorylase (itp), EC 3.6.1.8
   H2O + ITP → H+ + IMP + Diphosphate  (cytosol)
   Genes: WP_019853050.1 or WP_019853394.1

32. Cytosine deaminase, EC 3.5.4.1
   Cytosine + H+ + H2O → Ammonium + Uracil  (cytosol)
   Genes: WP_019853698.1 or WP_033402046.1

33. Cytidine deaminase, EC 3.5.4.5
   Cytidine + H+ + H2O → Ammonium + Uridine  (cytosol)
   Genes: WP_019852996.1

34. ATP:cytidine 5'-phosphotransferase, EC 2.7.1.48
   ATP + Cytidine → ADP + CMP + H+  (cytosol)
   Genes: WP_019854880.1

35. Cytidine kinase (GTP), EC 2.7.1.48
   Cytidine + GTP → CMP + GDP + H+  (cytosol)
   Genes: WP_019854880.1 or WP_026449354.1

36. Cytidylate kinase (CMP), EC 2.7.4.25
   ATP + CMP ⇌ ADP + CDP  (cytosol)
   Genes: WP_019854226.1

37. Nucleoside-diphosphate kinase (ATP:CDP), EC 2.7.4.6
   ATP + CDP ⇌ ADP + CTP  (cytosol)
   Genes: WP_019855074.1

38. Nucleoside-triphosphatase (CTP), EC 3.6.1.5
   CTP + H2O → CDP + H+ + Phosphate  (cytosol)
   Genes: WP_019855352.1

39. Ribonucleoside-diphosphate reductase (CDP), EC 1.17.4.1
   CDP + Reduced thioredoxin → DCDP + H2O + Oxidized thioredoxin  (cytosol)
   Genes: WP_019853514.1 or WP_019856144.1

40. Cytidylate kinase (dCMP), EC 2.7.4.25
   ATP + DCMP ⇌ ADP + DCDP  (cytosol)
   Genes: WP_019854226.1

41. Nucleoside-diphosphate kinase (ATP:dCDP), EC 2.7.4.6
   ATP + DCDP ⇌ ADP + DCTP  (cytosol)
   Genes: WP_019855074.1

42. DCTP deaminase, EC 3.5.4.13
   DCTP + H+ + H2O → DUTP + Ammonium  (cytosol)
   Genes: WP_019856207.1

43. DUTP diphosphatase, EC 3.6.1.23
   DUTP + H2O → DUMP + H+ + Diphosphate  (cytosol)
   Genes: WP_019853050.1 or WP_019853539.1

44. 5'-nucleotidase (dUMP), EC 3.1.3.89
   DUMP + H2O → Deoxyuridine + Phosphate  (cytosol)
   Genes: WP_019854912.1 or WP_019855572.1

45. Thymidylate synthase, EC 2.1.1.45
   DUMP + 5,10-Methylenetetrahydrofolate → 7,8-Dihydrofolate + DTMP  (cytosol)
   Genes: WP_019854012.1 or WP_026449107.1

46. DTMP kinase, EC 2.7.4.9
   ATP + DTMP ⇌ ADP + DTDP  (cytosol)
   Genes: WP_033401955.1

47. Nucleoside-diphosphate kinase (ATP:dTDP), EC 2.7.4.6
   ATP + DTDP ⇌ ADP + DTTP  (cytosol)
   Genes: WP_019855074.1

48. Nucleoside triphosphate pyrophosphorylase (dttp), EC 3.6.1.19
   DTTP + H2O → DTMP + H+ + Diphosphate  (cytosol)
   Genes: WP_019853050.1

49. 5'-nucleotidase (dTMP), EC 3.1.3.89
   DTMP + H2O → Phosphate + Thymidine  (cytosol)
   Genes: WP_019854912.1 or WP_019855572.1

50. Nucleoside-diphosphate kinase (ATP:dUDP), EC 2.7.4.6
   ATP + DUDP ⇌ ADP + DUTP  (cytosol)
   Genes: WP_019855074.1

51. Nucleoside triphosphate pyrophosphorylase (dctp), EC 3.6.1.65
   DCTP + H2O → DCMP + H+ + Diphosphate  (cytosol)
   Genes: WP_019853050.1 or WP_019853953.1 or WP_084792033.1

52. Nucleoside triphosphate pyrophosphorylase (ctp), EC 3.6.1.8
   CTP + H2O → CMP + H+ + Diphosphate  (cytosol)
   Genes: WP_019853050.1 or WP_019853953.1 or WP_084792033.1

53. Deoxyadenosine deaminase, EC 3.5.4.4
   Deoxyadenosine + H+ + H2O → Deoxyinosine + Ammonium  (cytosol)
   Genes: WP_019852978.1 or WP_033401894.1

54. Diguanylate cyclase
   2 GTP → 2 Diphosphate + Cyclic diguanosine monophosphate  (cytosol)
   Genes: WP_019853141.1 or WP_019855332.1 or WP_019855503.1 or WP_019855505.1 or WP_019856141.1 or WP_019856167.1 or WP_019856419.1 or WP_084792233.1 or WP_084792285.1

55. GTP diphosphohydrolase, EC 3.6.1.5
   GTP + 2 H2O → GMP + 2 H+ + 2 Phosphate  (cytosol)
   Genes: WP_019853641.1

56. Guanylate kinase (GMP:ATP), EC 2.7.4.8
   ATP + GMP ⇌ ADP + GDP  (cytosol)
   Genes: WP_019853683.1

57. GTP amine hydrolysis (spontaneous)
   GTP + H+ + H2O → Ammonium + XTP  (cytosol)
   Genes: none (spontaneous)

58. Nucleoside triphosphate pyrophosphorylase (xtp), EC 3.6.1.66
   H2O + XTP → H+ + Diphosphate + Xanthosine 5'-phosphate  (cytosol)
   Genes: WP_019853394.1

59. Guanylate cyclase, EC 4.6.1.2
   GTP → 3',5'-Cyclic GMP + Diphosphate  (cytosol)
   Genes: WP_019856102.1

60. 3',5'-cyclic-nucleotide phosphodiesterase, EC 3.1.4.35
   3',5'-Cyclic GMP + H2O → GMP + H+  (cytosol)
   Genes: WP_019853762.1

61. Linear diguanylate phosphodiesterase
   H2O + 5-Phosphoguanylyl(3->5)guanosine → 2 GMP + H+  (cytosol)

62. Nucleoside-diphosphate kinase (ATP:GDP), EC 2.7.4.6
   ATP + GDP ⇌ ADP + GTP  (cytosol)
   Genes: WP_019855074.1

63. Nucleoside-diphosphate kinase (ATP:UDP), EC 2.7.4.6
   ATP + UDP ⇌ ADP + UTP  (cytosol)
   Genes: WP_019855074.1

64. Nucleoside triphosphate pyrophosphorylase (utp), EC 3.6.1.8
   H2O + UTP → H+ + Diphosphate + UMP  (cytosol)
   Genes: WP_019853050.1

65. Nicotinate-nucleotide adenylyltransferase, EC 2.7.7.18
   ATP + H+ + Nicotinate D-ribonucleotide ⇌ Deamino-NAD+ + Diphosphate  (cytosol)
   Genes: WP_026449181.1

66. Nucleoside-triphosphatase (GTP), EC 3.6.5.6
   GTP + H2O → GDP + H+ + Phosphate  (cytosol)
   Genes: WP_019855352.1

67. Nucleoside triphosphate pyrophosphorylase (gtp), EC 3.6.1.8
   GTP + H2O → GMP + H+ + Diphosphate  (cytosol)
   Genes: WP_019853050.1 or WP_026449417.1

68. Nucleoside triphosphate pyrophosphorylase (atp), EC 3.6.1.8
   ATP + H2O → AMP + H+ + Diphosphate  (cytosol)
   Genes: WP_019853050.1

69. Nucleoside triphosphate tripolyhydrolase
   GTP + H2O → Guanosine + Inorganic triphosphate  (cytosol)
   Genes: WP_019855003.1

70. Ribonucleoside-diphosphate reductase (ADP), EC 1.17.4.1
   ADP + Reduced thioredoxin → DADP + H2O + Oxidized thioredoxin  (cytosol)
   Genes: WP_019853514.1 or WP_019856144.1

71. Deoxyadenylate kinase, EC 2.7.4.3
   ATP + DAMP ⇌ ADP + DADP  (cytosol)
   Genes: WP_019856152.1

72. Nucleoside-diphosphate kinase (ATP:dADP), EC 2.7.4.6
   ATP + DADP ⇌ ADP + DATP  (cytosol)
   Genes: WP_019855074.1

73. Nucleoside triphosphate pyrophosphorylase (datp), EC 3.6.1.19
   DATP + H2O → DAMP + H+ + Diphosphate  (cytosol)
   Genes: WP_019853050.1

74. Ribonucleoside-diphosphate reductase (GDP), EC 1.17.4.1
   GDP + Reduced thioredoxin → DGDP + H2O + Oxidized thioredoxin  (cytosol)
   Genes: WP_019853514.1 or WP_019856144.1

75. Deoxyguanylate kinase (dGMP:ATP), EC 2.7.4.8
   ATP + DGMP ⇌ ADP + DGDP  (cytosol)
   Genes: WP_019853683.1

76. Nucleoside-diphosphate kinase (ATP:dGDP), EC 2.7.4.6
   ATP + DGDP ⇌ ADP + DGTP  (cytosol)
   Genes: WP_019855074.1

77. Nucleoside triphosphate pyrophosphorylase (dgtp), EC 3.6.1.19
   DGTP + H2O → DGMP + H+ + Diphosphate  (cytosol)
   Genes: WP_019853050.1 or WP_026449417.1

78. Nucleoside triphosphate tripolyhydrolase, EC 3.1.5.1
   DGTP + H2O → Deoxyguanosine + Inorganic triphosphate  (cytosol)
   Genes: WP_019855003.1

79. Ribonucleoside-diphosphate reductase (UDP), EC 1.17.4.1
   Reduced thioredoxin + UDP → DUDP + H2O + Oxidized thioredoxin  (cytosol)
   Genes: WP_019853514.1 or WP_019856144.1

80. Xanthosine hydrolase, EC 3.2.2.1
   H2O + Xanthosine → D-Ribose + Xanthine  (cytosol)
   Genes: WP_019855893.1